A KEGG organism pathway
Organism: Terrirhizobium terrae (Prokaryotes > Bacteria > Alphaproteobacteria > Terrirhizobium)
The steps and any description are KEGG's general ones. This genome's genes are matched to them by orthology.

Reaction sequence 1 (genes listed for only part of it)
(1) GTP => Formamidopyrimidine nucleoside triphosphate. GTP + H2O <=> Formamidopyrimidine nucleoside triphosphate (R00428, EC 3.5.4.16). Catalysed by GTP cyclohydrolase IA: folE (N7E02_25530).
(2) Formamidopyrimidine nucleoside triphosphate => 2,5-Diaminopyrimidine nucleoside triphosphate. Formamidopyrimidine nucleoside triphosphate + H2O <=> 2,5-Diaminopyrimidine nucleoside triphosphate + Formate (R05046, EC 3.5.4.16). Catalysed by GTP cyclohydrolase IA: folE.
(3) 2,5-Diaminopyrimidine nucleoside triphosphate <=> 2,5-Diamino-6-(5'-triphosphoryl-3',4'-trihydroxy-2'-oxopentyl)-amino-4-oxopyrimidine (R05048, EC 3.5.4.16). Catalysed by GTP cyclohydrolase IA: folE.
(4) 2,5-Diamino-6-(5'-triphosphoryl-3',4'-trihydroxy-2'-oxopentyl)-amino-4-oxopyrimidine => 7,8-Dihydroneopterin 3'-triphosphate. 7,8-Dihydroneopterin 3'-triphosphate + H2O <=> 2,5-Diamino-6-(5'-triphosphoryl-3',4'-trihydroxy-2'-oxopentyl)-amino-4-oxopyrimidine (R04639, EC 3.5.4.16). Catalysed by GTP cyclohydrolase IA: folE.
(5) 7,8-Dihydroneopterin 3'-triphosphate => 6-Carboxy-5,6,7,8-tetrahydropterin. 7,8-Dihydroneopterin 3'-triphosphate + H2O <=> 6-Carboxy-5,6,7,8-tetrahydropterin + Acetaldehyde + Triphosphate (R09959, EC 4.1.2.50). Catalysed by 6-pyruvoyltetrahydropterin/6-carboxytetrahydropterin synthase: queD (N7E02_09385).
(6) 6-Carboxy-5,6,7,8-tetrahydropterin => 7-Carboxy-7-carbaguanine. 6-Carboxy-5,6,7,8-tetrahydropterin <=> 7-Carboxy-7-carbaguanine + Ammonia (R10002, EC 4.3.99.3). Catalysed by 7-carboxy-7-deazaguanine synthase: queE (N7E02_09390).
(7) 7-Carboxy-7-carbaguanine => 7-Cyano-7-carbaguanine. 2 ATP + Ammonia + 7-Carboxy-7-carbaguanine <=> 2 AMP + 2 Diphosphate + 7-Cyano-7-carbaguanine (R09978, EC 6.3.4.20). Catalysed by 7-cyano-7-deazaguanine synthase: queC (N7E02_09380).
(8) 7-Cyano-7-carbaguanine => 7-Aminomethyl-7-carbaguanine. Reaction R07605. No gene is listed for this step.

Further reactions
* 7,8-Dihydroneopterin 3'-triphosphate => 7,8-Dihydroneopterin. 7,8-Dihydroneopterin 3'-triphosphate + 3 H2O <=> 7,8-Dihydroneopterin + 3 Orthophosphate (R04620, EC 3.1.3.1). Catalysed by alkaline phosphatase: N7E02_16095.
* 7,8-Dihydroneopterin => 6-(Hydroxymethyl)-7,8-dihydropterin. 7,8-Dihydroneopterin <=> Glycolaldehyde + 6-(Hydroxymethyl)-7,8-dihydropterin (R03504, EC 4.1.2.25). Catalysed by 7,8-dihydroneopterin aldolase/epimerase/oxygenase: folB (N7E02_26405).
* GTP => 2,5-Diamino-6-(5-phospho-D-ribosylamino)pyrimidin-4(3H)-one. GTP + 4 H2O <=> Formate + 2,5-Diamino-6-(5-phospho-D-ribosylamino)pyrimidin-4(3H)-one + 2 Orthophosphate (R00425, EC 3.5.4.25). Catalysed by 3,4-dihydroxy 2-butanone 4-phosphate synthase / GTP cyclohydrolase II: ribB (N7E02_20245).
* 7,8-Dihydroneopterin 3'-triphosphate => 6-Pyruvoyltetrahydropterin. 7,8-Dihydroneopterin 3'-triphosphate <=> 6-Pyruvoyltetrahydropterin + Triphosphate (R04286, EC 4.2.3.12). Catalysed by 6-pyruvoyltetrahydropterin/6-carboxytetrahydropterin synthase: queD.
* GTP => (8S)-3',8-Cyclo-7,8-dihydroguanosine 5'-triphosphate. GTP + S-Adenosyl-L-methionine + Reduced acceptor <=> (8S)-3',8-Cyclo-7,8-dihydroguanosine 5'-triphosphate + 5'-Deoxyadenosine + L-Methionine + Acceptor (R09394, EC 4.1.99.22). Catalysed by GTP 3',8-cyclase: moaA (N7E02_26590).
* (8S)-3',8-Cyclo-7,8-dihydroguanosine 5'-triphosphate => Precursor Z. (8S)-3',8-Cyclo-7,8-dihydroguanosine 5'-triphosphate + H2O <=> Precursor Z + Diphosphate (R11372, EC 4.6.1.17). Catalysed by cyclic pyranopterin monophosphate synthase: moaC (N7E02_25395).
* Molybdopterin => Adenylated molybdopterin. ATP + Molybdopterin <=> Diphosphate + Adenylated molybdopterin (R09726, EC 2.7.7.75). Catalysed by molybdopterin adenylyltransferase: moaB (N7E02_19950).
* 7,8-Dihydroneopterin => 7,8-Dihydroxanthopterin. 7,8-Dihydroneopterin + Oxygen <=> 7,8-Dihydroxanthopterin + Formate + Glycolaldehyde (R11037, EC 1.13.11.81). Catalysed by 7,8-dihydroneopterin aldolase/epimerase/oxygenase: folB.
* 7,8-Dihydroneopterin <=> 7,8-Dihydromonapterin (R11073, EC 5.1.99.8). Catalysed by 7,8-dihydroneopterin aldolase/epimerase/oxygenase: folB.

This pathway is Folate biosynthesis - Terrirhizobium terrae.
KEGG pathway asit00790
Class: Metabolism > Metabolism of cofactors and vitamins
